EMBL GEMs Sphingorhabdus marina DSM 22363: Tyrosine, Tryptophan, and Phenylalanine Metabolism
Organism: Sphingorhabdus marina DSM 22363
20 reactions and 20 genes.
The model file names no subsystems; reactions are grouped by the subsystem or pathway that their identifiers have in BiGG, VMH, KEGG or MetaCyc, so a group may be only a fragment of its pathway.

reaction | equation | compartment | EC | gene rule | PMID
3-deoxy-D-arabino-heptulosonate 7-phosphate synthetase | D-Erythrose 4-phosphate + H2O + Phosphoenolpyruvate → 2-Dehydro-3-deoxy-D-arabino-heptonate 7-phosphate + Phosphate | cytosol | 2.5.1.54 | WP_074204478.1 | -
3-dehydroquinate synthase | 2-Dehydro-3-deoxy-D-arabino-heptonate 7-phosphate → 3-Dehydroquinate + Phosphate | cytosol | 4.2.3.4 | WP_074205840.1 | -
3-dehydroquinate dehydratase, irreversible | 3-Dehydroquinate → 3-Dehydroshikimate + H2O | cytosol | 4.2.1.10 | WP_074203956.1 | -
Shikimate dehydrogenase | 3-Dehydroshikimate + H+ + Nicotinamide adenine dinucleotide phosphate - reduced ⇌ Nicotinamide adenine dinucleotide phosphate + Shikimate | cytosol | 1.1.1.282 | WP_074203667.1 | -
Shikimate kinase | ATP + Shikimate → ADP + H+ + Shikimate 5-phosphate | cytosol | 2.7.1.71 | WP_084192716.1 | -
3-phosphoshikimate 1-carboxyvinyltransferase | Phosphoenolpyruvate + Shikimate 5-phosphate ⇌ 5-O-(1-Carboxyvinyl)-3-phosphoshikimate + Phosphate | cytosol | 2.5.1.19 | WP_074206154.1 | -
Chorismate synthase | 5-O-(1-Carboxyvinyl)-3-phosphoshikimate → Chorismate + Phosphate | cytosol | 4.2.3.5 | WP_074203471.1 | -
Anthranilate synthase | Chorismate + L-Glutamine → Anthranilate + L-Glutamate + H+ + Pyruvate | cytosol | 4.1.3.27 | WP_074205607.1 and WP_074205609.1 | -
Anthranilate phosphoribosyltransferase | Anthranilate + 5-Phospho-alpha-D-ribose 1-diphosphate → Diphosphate + N-(5-Phospho-D-ribosyl)anthranilate | cytosol | 2.4.2.18 | WP_074205610.1 | -
Phosphoribosylanthranilate isomerase (irreversible) | N-(5-Phospho-D-ribosyl)anthranilate → 1-(2-Carboxyphenylamino)-1-deoxy-D-ribulose 5-phosphate | cytosol | 5.3.1.24 | WP_074205691.1 | -
Indole-3-glycerol-phosphate synthase | 1-(2-Carboxyphenylamino)-1-deoxy-D-ribulose 5-phosphate + H+ → C'-(3-Indolyl)-glycerol 3-phosphate + CO2 + H2O | cytosol | 4.1.1.48 | WP_074205611.1 | -
Tryptophan synthase (indoleglycerol phosphate) | C'-(3-Indolyl)-glycerol 3-phosphate + L-Serine → Glyceraldehyde 3-phosphate + H2O + L-Tryptophan | cytosol | 4.2.1.20 | WP_074205692.1 and WP_074205694.1 | -
Tryptophan synthase (indoleglycerol phosphate) | C'-(3-Indolyl)-glycerol 3-phosphate → Glyceraldehyde 3-phosphate + Indole | cytosol | 4.2.1.20 | WP_074205694.1 | -
Tryptophan synthase (indole) | Indole + L-Serine → H2O + L-Tryptophan | cytosol | 4.2.1.20 | WP_074205692.1 | -
Phenylalanine transaminase | 2-Oxoglutarate + L-Phenylalanine ⇌ L-Glutamate + Phenylpyruvate | cytosol | 2.6.1.9 | WP_074204672.1 or WP_074204689.1 or WP_074204846.1 | -
Tyrosine transaminase | 2-Oxoglutarate + L-Tyrosine ⇌ 3-(4-Hydroxyphenyl)pyruvate + L-Glutamate | cytosol | 2.6.1.1, 2.6.1.5, 2.6.1.57 | WP_074204672.1 or WP_074204689.1 or WP_074204846.1 | -
Indolepyruvate ferredoxin oxidoreductase (phenylpyvurate) | Coenzyme A + Phenylpyruvate + Ferredoxin (oxidized form 4:2) ⇌ CO2 + H+ + Phenylacetyl-CoA + Ferredoxin (reduced form 4:2) | cytosol | - | - | -
Chorismate mutase | Chorismate → Prephenate | cytosol | 5.4.99.5 | WP_074205814.1 | -
Prephenate dehydrogenase | Nicotinamide adenine dinucleotide + Prephenate → 3-(4-Hydroxyphenyl)pyruvate + CO2 + Nicotinamide adenine dinucleotide - reduced | cytosol | 1.3.1.12 | WP_074203730.1 or WP_074205814.1 or WP_074206154.1 | -
Prephenate dehydratase | H+ + Prephenate → CO2 + H2O + Phenylpyruvate | cytosol | 4.2.1.91 | WP_074203454.1 | -

Genes: WP_074205610.1, WP_074205607.1, WP_074205609.1, WP_074205814.1, WP_074203471.1, WP_074204478.1, WP_074205840.1, WP_074203956.1, WP_074205611.1, WP_074204672.1, WP_074204689.1, WP_074204846.1, WP_074203730.1, WP_074206154.1, WP_074203454.1, WP_074205691.1, WP_074203667.1, WP_084192716.1, WP_074205692.1, WP_074205694.1